Organism: Secale cereale
Source: MapMan bin assignment (PLAZA 5.0)

Genes assigned to this bin (1):
- GWHGASIY013652

MapMan bin: Cell cycle organisation > cytokinesis > cell-plate formation > protein kinase (alpha-AURORA/AUR)
Identifier: 13.4.2.1
Parent bin: Cell cycle organisation > cytokinesis > cell-plate formation
